Pentose phosphate pathway - Rodentibacter pneumotropicus
KEGG pathway rpne00030
Organism: Rodentibacter pneumotropicus (Prokaryotes > Bacteria > other Gammaproteobacteria > Rodentibacter)
The steps and any description are KEGG's general ones. This genome's genes are matched to them by orthology.
Class: Metabolism > Carbohydrate metabolism

Pentose phosphate pathway (Pentose phosphate cycle) (module M00004, complete in this genome)
(1) beta-D-Glucose 6-phosphate => D-Glucono-1,5-lactone 6-phosphate. beta-D-Glucose 6-phosphate + NADP+ <=> D-Glucono-1,5-lactone 6-phosphate + NADPH + H+ (R02736, EC 1.1.1.363, 1.1.1.49). Catalysed by glucose-6-phosphate 1-dehydrogenase: zwf (NCTC8284_00012). Alternatively: beta-D-Glucose 6-phosphate + NAD+ <=> D-Glucono-1,5-lactone 6-phosphate + NADH + H+ (R10907, EC 1.1.1.363). Catalysed by glucose-6-phosphate 1-dehydrogenase: zwf.
(2) D-Glucono-1,5-lactone 6-phosphate => 6-Phospho-D-gluconate. D-Glucono-1,5-lactone 6-phosphate + H2O <=> 6-Phospho-D-gluconate (R02035, EC 3.1.1.31). Catalysed by 6-phosphogluconolactonase: pgl (NCTC8284_00011).
(3) 6-Phospho-D-gluconate => D-Ribulose 5-phosphate. 6-Phospho-D-gluconate + NADP+ <=> D-Ribulose 5-phosphate + CO2 + NADPH + H+ (R01528, EC 1.1.1.44). Catalysed by 6-phosphogluconate dehydrogenase: gnd_2 (NCTC8284_00007). Alternatively: 6-Phospho-D-gluconate + NAD+ <=> D-Ribulose 5-phosphate + CO2 + NADH + H+ (R10221, EC 1.1.1.343). Catalysed by 6-phosphogluconate dehydrogenase: gnd_2.
(4) D-Ribulose 5-phosphate <=> D-Xylulose 5-phosphate (R01529, EC 5.1.3.1). Catalysed by ribulose-phosphate 3-epimerase: dod_2 (NCTC8284_03985).
(5) From the product of step 3: D-Ribulose 5-phosphate <=> D-Ribose 5-phosphate. D-Ribose 5-phosphate <=> D-Ribulose 5-phosphate (R01056, EC 5.3.1.6). Catalysed by ribose 5-phosphate isomerase A: rpiA (NCTC8284_03975).
(6) D-Ribose 5-phosphate + D-Xylulose 5-phosphate <=> Sedoheptulose 7-phosphate + D-Glyceraldehyde 3-phosphate. Sedoheptulose 7-phosphate + D-Glyceraldehyde 3-phosphate <=> D-Ribose 5-phosphate + D-Xylulose 5-phosphate (R01641, EC 2.2.1.1). Catalysed by transketolase: tktB_1 (NCTC8284_01131).
(7) Sedoheptulose 7-phosphate + D-Glyceraldehyde 3-phosphate <=> D-Erythrose 4-phosphate + D-Fructose 6-phosphate (R08575, EC 2.2.1.2). Catalysed by transaldolase: talA_3 (NCTC8284_00401).
(8) D-Erythrose 4-phosphate + D-Xylulose 5-phosphate <=> D-Fructose 6-phosphate + D-Glyceraldehyde 3-phosphate. D-Fructose 6-phosphate + D-Glyceraldehyde 3-phosphate <=> D-Erythrose 4-phosphate + D-Xylulose 5-phosphate (R01067, EC 2.2.1.1). Catalysed by transketolase: tktB_1.
(9) D-Fructose 6-phosphate <=> alpha-D-Glucose 6-phosphate. alpha-D-Glucose 6-phosphate <=> D-Fructose 6-phosphate (R13199, EC 5.3.1.9). Catalysed by glucose-6-phosphate isomerase: pgi (NCTC8284_01727).
(10) alpha-D-Glucose 6-phosphate <=> beta-D-Glucose 6-phosphate (R02739, EC 5.3.1.9). Catalysed by glucose-6-phosphate isomerase: pgi.

Formaldehyde assimilation, ribulose monophosphate pathway (module M00345, partly present)
(1) D-Ribulose 5-phosphate + Formaldehyde <=> D-arabino-Hex-3-ulose 6-phosphate. Reaction R05338. No gene is listed for this step.
(2) D-arabino-Hex-3-ulose 6-phosphate <=> D-Fructose 6-phosphate. Reaction R05339. No gene is listed for this step.
(3) D-Fructose 6-phosphate => D-Fructose 1,6-bisphosphate. ATP + D-Fructose 6-phosphate <=> ADP + D-Fructose 1,6-bisphosphate (R00756, EC 2.7.1.11). Catalysed by 6-phosphofructokinase 1: pfkA (NCTC8284_01053).
(4) D-Fructose 1,6-bisphosphate <=> D-Glyceraldehyde 3-phosphate. D-Fructose 1,6-bisphosphate <=> Glycerone phosphate + D-Glyceraldehyde 3-phosphate (R01068, EC 4.1.2.13). Catalysed by fructose-bisphosphate aldolase, class II: fba (NCTC8284_00770).

Further reactions
- 2-Dehydro-3-deoxy-6-phospho-D-gluconate <=> D-Glyceraldehyde 3-phosphate + Pyruvate (R05605, EC 4.1.2.14). Catalysed by 2-dehydro-3-deoxyphosphogluconate aldolase / (4S)-4-hydroxy-2-oxoglutarate aldolase: eda2 (NCTC8284_03112).
- D-Ribose 5-phosphate <=> 5-Phospho-alpha-D-ribose 1-diphosphate. ATP + D-Ribose 5-phosphate <=> AMP + 5-Phospho-alpha-D-ribose 1-diphosphate (R01049, EC 2.7.6.1). Catalysed by ribose-phosphate pyrophosphokinase: prs_2 (NCTC8284_01766).
- 2-Dehydro-3-deoxy-D-gluconate => 2-Dehydro-3-deoxy-6-phospho-D-gluconate. ATP + 2-Dehydro-3-deoxy-D-gluconate <=> ADP + 2-Dehydro-3-deoxy-6-phospho-D-gluconate (R01541, EC 2.7.1.45). Catalysed by 2-dehydro-3-deoxygluconokinase: kdgK (NCTC8284_03116).
- D-Fructose 1,6-bisphosphate => D-Fructose 6-phosphate. D-Fructose 1,6-bisphosphate + H2O <=> D-Fructose 6-phosphate + Orthophosphate (R00762, EC 3.1.3.11). Catalysed by fructose-1,6-bisphosphatase II: glpX_1 (NCTC8284_00231); fructose-1,6-bisphosphatase I: fbp (NCTC8284_02583).
- alpha-D-Glucose 6-phosphate <=> beta-D-Fructose 6-phosphate (R02740, EC 5.3.1.9). Catalysed by glucose-6-phosphate isomerase: pgi.
- D-Gluconic acid => 6-Phospho-D-gluconate. ATP + D-Gluconic acid <=> ADP + 6-Phospho-D-gluconate (R01737, EC 2.7.1.12). Catalysed by gluconokinase: idnK_1 (NCTC8284_03067), idnK_2 (NCTC8284_03068).
- D-Glucono-1,5-lactone => D-Gluconic acid. D-Glucono-1,5-lactone + H2O <=> D-Gluconic acid (R01519, EC 3.1.1.17). Catalysed by gluconolactonase: gnl_1 (NCTC8284_03325).
- D-Ribose <=> D-Ribose 5-phosphate. ATP + D-Ribose <=> ADP + D-Ribose 5-phosphate (R01051, EC 2.7.1.15). Catalysed by ribokinase: rbsK_1 (NCTC8284_00189).
- 2-Deoxy-D-ribose 5-phosphate <=> D-Glyceraldehyde 3-phosphate. 2-Deoxy-D-ribose 5-phosphate <=> D-Glyceraldehyde 3-phosphate + Acetaldehyde (R01066, EC 4.1.2.4). Catalysed by deoxyribose-phosphate aldolase: deoC_1 (NCTC8284_00084), deoC_3 (NCTC8284_00564).
- Deoxyribose <=> 2-Deoxy-D-ribose 5-phosphate. 2-Deoxy-D-ribose 5-phosphate + ADP <=> Deoxyribose + ATP (R02750, EC 2.7.1.15, 2.7.1.229). Catalysed by ribokinase: rbsK_1; deoxyribokinase: rbsK_3 (NCTC8284_00562).

Modules complete in this genome
- Pentose phosphate pathway (Pentose phosphate cycle) (M00004)
- PRPP biosynthesis, ribose-5P => PRPP (M00005)
- Pentose phosphate pathway, oxidative phase, glucose-6P => ribulose-5P (M00006)
- Pentose phosphate pathway, non-oxidative phase, fructose-6P => ribose-5P (M00007)
